L-fucose degradation in Bacteroides helcogenes P 36-108

Class: Carbohydrate degradation. Proteins placed by automatic annotation (unreviewed entries).

Sub-pathway: L-lactaldehyde and glycerone phosphate from L-fucose
Step 1 of 3: L-fucose isomerase (EC 5.3.1.25). Genes: fucI (Bache_2995, E6SPV0)
  L-fucose = L-fuculose [RHEA:17233]
